Organism: Mesobaculum littorinae. Proteins placed by automatic annotation (unreviewed entries).

Sub-pathway: L-leucine from 3-methyl-2-oxobutanoate
Step 1 of 4: 2-isopropylmalate synthase (EC 2.3.3.13). Genes: leuA (EKE94_16795, A0A438ADN9)
  3-methyl-2-oxobutanoate + acetyl-CoA + H2O = (2S)-2-isopropylmalate + CoA + H(+) [RHEA:21524]
Step 2 of 4: 3-isopropylmalate dehydratase (EC 4.2.1.33). Genes: leuD (EKE94_11990, A0A438AHL5), leuC (EKE94_11995, A0A438AHR9)
  (2R,3S)-3-isopropylmalate = (2S)-2-isopropylmalate [RHEA:32287]
Step 3 of 4: 3-isopropylmalate dehydrogenase (EC 1.1.1.85). Genes: leuB (EKE94_05585, A0A438AIB7)
  (2R,3S)-3-isopropylmalate + NAD(+) = 4-methyl-2-oxopentanoate + CO2 + NADH [RHEA:32271]
Step 4 of 4: branched-chain-amino-acid transaminase (EC 2.6.1.42). Genes: ilvE (EKE94_12500, A0A438AFA8)
  L-leucine + 2-oxoglutarate = 4-methyl-2-oxopentanoate + L-glutamate [RHEA:18321]
  L-valine + 2-oxoglutarate = 3-methyl-2-oxobutanoate + L-glutamate [RHEA:24813]
  L-isoleucine + 2-oxoglutarate = (S)-3-methyl-2-oxopentanoate + L-glutamate [RHEA:24801]

Pathway: L-leucine biosynthesis (amino-acid biosynthesis) in Mesobaculum littorinae.
